Pathway: Cyanoamino acid metabolism - Glaesserella parasuis SH0165
KEGG pathway hap00460
Organism: Glaesserella parasuis SH0165 (Prokaryotes > Bacteria > other Gammaproteobacteria > Glaesserella)
Derived from the reference map by orthology, which does not show that the pathway is active here.
Class: Metabolism > Metabolism of other amino acids

Reactions:
- L-Aspartate => L-Asparagine. ATP + L-Aspartate + Ammonia <=> AMP + Diphosphate + L-Asparagine (R00483, EC 6.3.1.1). Catalysed by aspartate--ammonia ligase: asnA (HAPS_1959).
- L-Asparagine => L-Aspartate. L-Asparagine + H2O <=> L-Aspartate + Ammonia (R00485, EC 3.5.1.1). Catalysed by L-asparaginase: ansB (HAPS_0495).
- Glycine <=> L-Serine. 5,10-Methylenetetrahydrofolate + Glycine + H2O <=> Tetrahydrofolate + L-Serine (R00945, EC 2.1.2.1). Catalysed by glycine hydroxymethyltransferase: glyA (HAPS_0379).
